L-valine degradation in Tyto alba

Class: Amino-acid degradation. Proteins placed by automatic annotation (unreviewed entries).

Member: 3-hydroxyisobutyryl-CoA hydrolase (EC 3.1.2.4). Genes: N341_11185 (A0A093FWP7)
  3-hydroxy-2-methylpropanoyl-CoA + H2O = 3-hydroxy-2-methylpropanoate + CoA + H(+) [RHEA:20888]
